Steroid biosynthesis - Pistacia vera (pistachio)
KEGG pathway pvy00100
Organism: Pistacia vera (pistachio) (Eukaryotes > Plants > Eudicots > Sumac family)
Genes are placed on KEGG's reference pathway by orthology. The organism may not use every step.
Class: Metabolism > Lipid metabolism

## Phytosterol biosynthesis, squalene 2,3-epoxide => campesterol/sitosterol (module M00917, complete in this genome)
1. (S)-2,3-Epoxysqualene <=> Cycloartenol (R03200, EC 5.4.99.8). Catalysed by cycloartenol synthase: 116113639, 116122245.
2. Cycloartenol => 24-Methylidenecycloartanol. Cycloartenol + S-Adenosyl-L-methionine <=> 24-Methylidenecycloartanol + S-Adenosyl-L-homocysteine (R07481, EC 2.1.1.41). Catalysed by sterol 24-C-methyltransferase: 116132255, 116132258.
3. 24-Methylidenecycloartanol => 3beta-Hydroxy-4beta,14alpha-dimethyl-9beta,19-cyclo-5alpha-ergost-24(24(1))-en-4alpha-carboxylate. 24-Methylidenecycloartanol + 6 Ferrocytochrome b5 + 3 Oxygen + 6 H+ <=> 3beta-Hydroxy-4beta,14alpha-dimethyl-9beta,19-cyclo-5alpha-ergost-24(24(1))-en-4alpha-carboxylate + 6 Ferricytochrome b5 + 4 H2O (R12377, EC 1.14.18.10). Catalysed by plant 4,4-dimethylsterol C-4alpha-methyl-monooxygenase: 116125412, 116128115, 116128172.
4. 3beta-Hydroxy-4beta,14alpha-dimethyl-9beta,19-cyclo-5alpha-ergost-24(24(1))-en-4alpha-carboxylate => Cycloeucalenone. 3beta-Hydroxy-4beta,14alpha-dimethyl-9beta,19-cyclo-5alpha-ergost-24(24(1))-en-4alpha-carboxylate + NAD+ <=> Cycloeucalenone + NADH + CO2 + H+ (R12371, EC 1.1.1.418). Catalysed by plant 3beta-hydroxysteroid-4alpha-carboxylate 3-dehydrogenase: 116117123, 116132027, 116145720.
5. Cycloeucalenone => Cycloeucalenol. Reaction R12399. No gene is listed for this step.
6. Cycloeucalenol <=> Obtusifoliol (R03775, EC 5.5.1.9). Catalysed by cycloeucalenol cycloisomerase: 116116762, 116120803.
7. Obtusifoliol => 4alpha-Methyl-5alpha-ergosta-8,14,24(28)-trien-3beta-ol. Obtusifoliol + 3 [Reduced NADPH---hemoprotein reductase] + 3 Oxygen <=> 4alpha-Methyl-5alpha-ergosta-8,14,24(28)-trien-3beta-ol + Formate + 3 [Oxidized NADPH---hemoprotein reductase] + 4 H2O (R05731, EC 1.14.14.154). Catalysed by sterol 14alpha-demethylase: 116125169, 116130907.
8. 4alpha-Methyl-5alpha-ergosta-8,14,24(28)-trien-3beta-ol => 4alpha-Methylfecosterol. 4alpha-Methyl-5alpha-ergosta-8,14,24(28)-trien-3beta-ol + NADPH + H+ <=> 4alpha-Methylfecosterol + NADP+ (R07483, EC 1.3.1.70). Catalysed by Delta14-sterol reductase: 116127287.
9. 4alpha-Methylfecosterol <=> 24-Methylenelophenol (R07484, EC 5.3.3.5). Catalysed by cholestenol Delta-isomerase: 116110675.
10. 24-Methylenelophenol => 24-Ethylidenelophenol. S-Adenosyl-L-methionine + 24-Methylenelophenol <=> S-Adenosyl-L-homocysteine + 24-Ethylidenelophenol (R05776, EC 2.1.1.143). Catalysed by 24-methylenesterol C-methyltransferase: 116123849.
11. 24-Ethylidenelophenol => 4alpha-Carboxy-stigmasta-7,24(24(1))-dien-3beta-ol. 24-Ethylidenelophenol + 6 Ferrocytochrome b5 + 3 Oxygen + 6 H+ <=> 4alpha-Carboxy-stigmasta-7,24(24(1))-dien-3beta-ol + 6 Ferricytochrome b5 + 4 H2O (R12379, EC 1.14.18.11). Catalysed by plant 4alpha-monomethylsterol monooxygenase: 116144931.
12. 4alpha-Carboxy-stigmasta-7,24(24(1))-dien-3beta-ol => Avenastenone. 4alpha-Carboxy-stigmasta-7,24(24(1))-dien-3beta-ol + NAD+ <=> Avenastenone + NADH + CO2 + H+ (R12376, EC 1.1.1.418). Catalysed by plant 3beta-hydroxysteroid-4alpha-carboxylate 3-dehydrogenase: 116117123, 116132027, 116145720.
13. Avenastenone => Delta7-Avenasterol. Reaction R12401. No gene is listed for this step.
14. Delta7-Avenasterol => 5-Dehydroavenasterol. Delta7-Avenasterol + 2 Ferrocytochrome b5 + Oxygen + 2 H+ <=> 5-Dehydroavenasterol + 2 Ferricytochrome b5 + 2 H2O (R07486, EC 1.14.19.20). Catalysed by Delta7-sterol 5-desaturase: 116132598.
15. 5-Dehydroavenasterol <=> Isofucosterol (R07487, EC 1.3.1.21). Catalysed by 7-dehydrocholesterol reductase: 116118627, 116118637.
16. Isofucosterol => beta-Sitosterol. Isofucosterol + NADPH + H+ <=> beta-Sitosterol + NADP+ (R07488, EC 1.3.1.-). Catalysed by Delta24-sterol reductase: 116131702.
17. From the product of step 9: 24-Methylenelophenol => 3beta-Hydroxyergosta-7,24(24(1))-dien-4alpha-carboxylate. 24-Methylenelophenol + 6 Ferrocytochrome b5 + 3 Oxygen + 6 H+ <=> 3beta-Hydroxyergosta-7,24(24(1))-dien-4alpha-carboxylate + 6 Ferricytochrome b5 + 4 H2O (R12378, EC 1.14.18.11). Catalysed by plant 4alpha-monomethylsterol monooxygenase: 116144931.
18. 3beta-Hydroxyergosta-7,24(24(1))-dien-4alpha-carboxylate => Episterone. 3beta-Hydroxyergosta-7,24(24(1))-dien-4alpha-carboxylate + NAD+ <=> Episterone + NADH + CO2 + H+ (R12375, EC 1.1.1.418). Catalysed by plant 3beta-hydroxysteroid-4alpha-carboxylate 3-dehydrogenase: 116117123, 116132027, 116145720.
19. Episterone => Episterol. Reaction R12400. No gene is listed for this step.
20. Episterol => 5-Dehydroepisterol. Episterol + 2 Ferrocytochrome b5 + Oxygen + 2 H+ <=> 5-Dehydroepisterol + 2 Ferricytochrome b5 + 2 H2O (R07491, EC 1.14.19.20). Catalysed by Delta7-sterol 5-desaturase: 116132598.
21. 5-Dehydroepisterol <=> 24-Methylenecholesterol (R07492, EC 1.3.1.21). Catalysed by 7-dehydrocholesterol reductase: 116118627, 116118637.
22. 24-Methylenecholesterol => Campesterol. 24-Methylenecholesterol + NADPH + H+ <=> Campesterol + NADP+ (R07493, EC 1.3.1.-). Catalysed by Delta24-sterol reductase: 116131702.

## Cholesterol biosynthesis, FPP => cholesterol (module M00101, partly present)
1. trans,trans-Farnesyl diphosphate => Presqualene diphosphate. 2 trans,trans-Farnesyl diphosphate <=> Diphosphate + Presqualene diphosphate (R00702, EC 2.5.1.21). Catalysed by farnesyl-diphosphate farnesyltransferase: 116130012, 116130038, 116130072, 116134221.
2. Presqualene diphosphate => Squalene. Presqualene diphosphate + NADPH + H+ <=> Diphosphate + Squalene + NADP+ (R02872, EC 2.5.1.21). Catalysed by farnesyl-diphosphate farnesyltransferase: 116130012, 116130038, 116130072, 116134221.
3. Squalene => (S)-2,3-Epoxysqualene. Squalene + Oxygen + [Reduced NADPH---hemoprotein reductase] <=> (S)-2,3-Epoxysqualene + [Oxidized NADPH---hemoprotein reductase] + H2O (R02874, EC 1.14.14.17). Catalysed by squalene monooxygenase: 116106813, 116109253, 116109258, 116109277, 116109282, 116122734, 116122735, 116122737, 116131545, 116133721.
4. (S)-2,3-Epoxysqualene => Lanosterol. Reaction R03199. No gene is listed for this step.
5. Lanosterol => 4,4-Dimethyl-5alpha-cholesta-8,14,24-trien-3beta-ol. Lanosterol + 3 [Reduced NADPH---hemoprotein reductase] + 3 Oxygen <=> 4,4-Dimethyl-5alpha-cholesta-8,14,24-trien-3beta-ol + Formate + 3 [Oxidized NADPH---hemoprotein reductase] + 4 H2O (R05640, EC 1.14.14.154). Catalysed by sterol 14alpha-demethylase: 116125169, 116130907.
6. 4,4-Dimethyl-5alpha-cholesta-8,14,24-trien-3beta-ol => 14-Demethyllanosterol. 14-Demethyllanosterol + NADP+ <=> 4,4-Dimethyl-5alpha-cholesta-8,14,24-trien-3beta-ol + NADPH + H+ (R05639, EC 1.3.1.70). Catalysed by Delta14-sterol reductase: 116127287.
7. 14-Demethyllanosterol => 4alpha-Methylzymosterol-4-carboxylate. Reaction R07509. No gene is listed for this step.
8. 4alpha-Methylzymosterol-4-carboxylate => 3-Keto-4-methylzymosterol. Reaction R07494. No gene is listed for this step.
9. 3-Keto-4-methylzymosterol => 4alpha-Methylzymosterol. Reaction R07495. No gene is listed for this step.
10. 4alpha-Methylzymosterol => 4alpha-Carboxy-5alpha-cholesta-8,24-dien-3beta-ol. Reaction R12403. No gene is listed for this step.
11. 4alpha-Carboxy-5alpha-cholesta-8,24-dien-3beta-ol => Zymosterone. Reaction R12404. No gene is listed for this step.
12. Zymosterone => Zymosterol. Reaction R12405. No gene is listed for this step.
13. Zymosterol <=> 5alpha-Cholest-8-en-3beta-ol. Zymosterol + NADPH + H+ <=> 5alpha-Cholest-8-en-3beta-ol + NADP+ (R07498, EC 1.3.1.72). Catalysed by Delta24-sterol reductase: 116131702.
14. 5alpha-Cholest-8-en-3beta-ol => Lathosterol. Lathosterol <=> 5alpha-Cholest-8-en-3beta-ol (R03353, EC 5.3.3.5). Catalysed by cholestenol Delta-isomerase: 116110675.
15. Lathosterol => 7-Dehydrocholesterol. Lathosterol + 2 Ferrocytochrome b5 + Oxygen + 2 H+ <=> 7-Dehydrocholesterol + 2 Ferricytochrome b5 + 2 H2O (R07215, EC 1.14.19.20). Catalysed by Delta7-sterol 5-desaturase: 116132598.
16. 7-Dehydrocholesterol => Cholesterol. Cholesterol + NAD+ <=> 7-Dehydrocholesterol + NADH + H+ (R01451, EC 1.3.1.21). Catalysed by 7-dehydrocholesterol reductase: 116118627, 116118637. Alternatively: Cholesterol + NADP+ <=> 7-Dehydrocholesterol + NADPH + H+ (R01456, EC 1.3.1.21). Catalysed by 7-dehydrocholesterol reductase: 116118627, 116118637.

## Further reactions
Zymosterol => Fecosterol. S-Adenosyl-L-methionine + Zymosterol <=> S-Adenosyl-L-homocysteine + Fecosterol (R04427, EC 2.1.1.41). Catalysed by sterol 24-C-methyltransferase: 116132255, 116132258.
beta-Sitosterol => Stigmasterol. beta-Sitosterol + NADPH + H+ + Oxygen <=> Stigmasterol + NADP+ + 2 H2O (R07489, EC 1.14.19.41). Catalysed by sterol 22-desaturase: 116141721.
Episterol => 5,7,24(28)-Ergostatrienol. Episterol + 2 Ferrocytochrome b5 + Oxygen + 2 H+ <=> 5,7,24(28)-Ergostatrienol + 2 Ferricytochrome b5 + 2 H2O (R07505). Catalysed by Delta7-sterol 5-desaturase: 116132598.
24-Methylenecholesterol => 24-epi-Campesterol. 24-Methylenecholesterol + NADPH + H+ <=> 24-epi-Campesterol + NADP+ (R11096, EC 1.3.1.-). Catalysed by Delta24-sterol reductase: 116131702.
24-epi-Campesterol => Brassicasterol. 24-epi-Campesterol + NADPH + H+ + Oxygen <=> Brassicasterol + NADP+ + 2 H2O (R11097, EC 1.14.19.41). Catalysed by sterol 22-desaturase: 116141721.
Lanosterol <=> 24,25-Dihydrolanosterol. Lanosterol + NADPH + H+ <=> 24,25-Dihydrolanosterol + NADP+ (R03689, EC 1.3.1.72). Catalysed by Delta24-sterol reductase: 116131702.
Lanosterol => 4,4-Dimethyl-5alpha-cholesta-8,14,24-trien-3beta-ol. Lanosterol + 6 Reduced ferredoxin + 6 H+ + 3 Oxygen <=> 4,4-Dimethyl-5alpha-cholesta-8,14,24-trien-3beta-ol + Formate + 6 Oxidized ferredoxin + 4 H2O (R12323, EC 1.14.15.36). Catalysed by sterol 14alpha-demethylase: 116125169, 116130907.
14-Demethyllanosterol <=> 4,4-Dimethyl-5alpha-cholesta-8-en-3beta-ol. 14-Demethyllanosterol + NADPH + H+ <=> 4,4-Dimethyl-5alpha-cholesta-8-en-3beta-ol + NADP+ (R07499, EC 1.3.1.72). Catalysed by Delta24-sterol reductase: 116131702.
Zymosterol <=> 5alpha-Cholesta-7,24-dien-3beta-ol (R04804, EC 5.3.3.5). Catalysed by cholestenol Delta-isomerase: 116110675.
7-Dehydrodesmosterol <=> 7-Dehydrocholesterol. 7-Dehydrodesmosterol + NADPH + H+ <=> 7-Dehydrocholesterol + NADP+ (R07507, EC 1.3.1.72). Catalysed by Delta24-sterol reductase: 116131702.
Lathosterol <=> 5alpha-Cholesta-7,24-dien-3beta-ol. Lathosterol + NADP+ <=> 5alpha-Cholesta-7,24-dien-3beta-ol + NADPH + H+ (R05703, EC 1.3.1.72). Catalysed by Delta24-sterol reductase: 116131702.
Cholesterol <=> Desmosterol. Cholesterol + NADP+ <=> Desmosterol + H+ + NADPH (R01457, EC 1.3.1.72). Catalysed by Delta24-sterol reductase: 116131702.
Cholesterol ester => Cholesterol. Cholesterol ester + H2O <=> Cholesterol + Fatty acid (R01462, EC 3.1.1.13). Catalysed by lysosomal acid lipase/cholesteryl ester hydrolase: 116120375, 116120396, 116120402, 116135485, 116143057; TAG lipase / steryl ester hydrolase / phospholipase A2 / LPA acyltransferase: 116132742.

## Modules complete in this genome
Phytosterol biosynthesis, squalene 2,3-epoxide => campesterol/sitosterol (M00917)
